Upstream protein: RALA
Organism: Homo sapiens
Modification: phosphorylation
Evidence: text mining, prediction, high-throughput screens or automatic expansion of pathway diagrams; not curated as such by hand; the effect may be indirect
Protein name: Ras-related protein Ral-A

Proteins and sites reported downstream:
DNM1L: Ser616 [REACH; PMID 28083595]
MAPK10: Thr221 [NCI-PID; PMID 15538382]; Tyr223 [NCI-PID; PMID 15538382]
MAPK8: Thr183 [NCI-PID; PMID 15538382]; Tyr185 [NCI-PID; PMID 15538382]
MAPK9: Thr183 [NCI-PID; PMID 15538382]; Tyr185 [NCI-PID; PMID 15538382]
RALA: Ser194 [Sparser; PMID 20940393]
SRC: Tyr419 [NCI-PID; PMID 10675331, 12110590]
STK38: Thr444 [REACH; PMID 27283898]